Folate metabolism in Turicibacter sanguinis ERR1022280
Subsystem of AGORA2 Turicibacter sanguinis ERR1022280, a genome-scale metabolic model of Turicibacter sanguinis ERR1022280, version 2.01. It holds 19 reactions and 13 genes.

1. alkaline phosphatase (Dihydroneopterin), EC 3.1.3.1
   7,8-dihydroneopterin 3-triphosphate(4-) + 3 H2O → Dihydroneopterin + 2 H+ + 3 phosphate  (cytosol)
   Genes: ERR1022280.contigs.RAST.CDS.2955

2. dihydroneopterin aldolase, EC 4.1.2.25
   Dihydroneopterin → 2-Amino-4-hydroxy-6-hydroxymethyl-7,8-dihydropteridine + glycolaldehyde  (cytosol)
   Genes: ERR1022280.contigs.RAST.CDS.1183

3. dihydropteroate synthase, EC 2.5.1.15
   2-Amino-4-hydroxy-6-hydroxymethyl-7,8-dihydropteridine + 4-Aminobenzoate → Dihydropteroate + H2O  (cytosol)
   Genes: ERR1022280.contigs.RAST.CDS.1182

4. dihydrofolate synthase, EC 6.3.2.12
   ATP + Dihydropteroate + L-glutamate → ADP + 7,8-Dihydrofolate + H+ + phosphate  (cytosol)
   Genes: ERR1022280.contigs.RAST.CDS.788 and ERR1022280.contigs.RAST.CDS.788

5. dihydrofolate reductase, EC 1.5.1.3
   7,8-Dihydrofolate + NADP+ ⇌ Folate + NADPH  (cytosol)
   Genes: ERR1022280.contigs.RAST.CDS.1225 or (ERR1022280.contigs.RAST.CDS.2828 or ERR1022280.contigs.RAST.CDS.522)

6. Dihydrofolate Reductase, EC 1.5.1.3
   7,8-Dihydrofolate + H+ + NADPH ⇌ NADP+ + 5,6,7,8-Tetrahydrofolate  (cytosol)
   Genes: ERR1022280.contigs.RAST.CDS.1225 or (ERR1022280.contigs.RAST.CDS.2828 or ERR1022280.contigs.RAST.CDS.522)

7. TetrahydrofolateL-glutamate gamma-ligase (ADP-forming), EC 6.3.2.17
   ATP + L-glutamate + 5,6,7,8-Tetrahydrofolate → ADP + H+ + phosphate + Tetrahydrofolyl-[Glu](2)  (cytosol)
   Genes: ERR1022280.contigs.RAST.CDS.788 and ERR1022280.contigs.RAST.CDS.788

8. Formate-Tetrahydrofolate Ligase, EC 6.3.2.17
   ATP + Formate + 5,6,7,8-Tetrahydrofolate → 10-Formyltetrahydrofolate + ADP + phosphate  (cytosol)
   Genes: ERR1022280.contigs.RAST.CDS.2468

9. Folylpolyglutamate Synthetase (10Fthf), EC 6.3.2.17
   10-Formyltetrahydrofolate + ATP + 4 L-glutamate → 10-formyltetrahydrofolate-[Glu](5) + ADP + 3 H2O + H+ + phosphate  (cytosol)
   Genes: ERR1022280.contigs.RAST.CDS.788 and ERR1022280.contigs.RAST.CDS.788

10. Methenyltetrahydrofolate Cyclohydrolase, EC 3.5.4.9
   H2O + 5,10-Methenyltetrahydrofolate ⇌ 10-Formyltetrahydrofolate + H+  (cytosol)
   Genes: ERR1022280.contigs.RAST.CDS.2468 or (ERR1022280.contigs.RAST.CDS.519 and ERR1022280.contigs.RAST.CDS.519)

11. 2-amino-4-hydroxy-6-hydroxymethyldihydropteridine diphosphokinase, EC 2.7.6.3
   2-Amino-4-hydroxy-6-hydroxymethyl-7,8-dihydropteridine + ATP → 2-Amino-4-hydroxy-6-hydroxymethyl-7,8-dihydropteridine diphosphate + AMP + H+  (cytosol)
   Genes: ERR1022280.contigs.RAST.CDS.1184

12. dihydropteroate synthase, EC 2.5.1.15
   2-Amino-4-hydroxy-6-hydroxymethyl-7,8-dihydropteridine diphosphate + 4-Aminobenzoate → Dihydropteroate + Diphosphate  (cytosol)
   Genes: ERR1022280.contigs.RAST.CDS.1182

13. 5-Formethyltetrahydrofolate Cyclo-Ligase, EC 6.3.3.2
   5-formyltetrahydrofolate(2-) + ATP → ADP + 5,10-Methenyltetrahydrofolate + phosphate  (cytosol)
   Genes: ERR1022280.contigs.RAST.CDS.2636

14. Methylenetetrahydrofolate Dehydrogenase (NADP), EC 1.5.1.5
   5,10-Methylenetetrahydrofolate + NADP+ ⇌ 5,10-Methenyltetrahydrofolate + NADPH  (cytosol)
   Genes: ERR1022280.contigs.RAST.CDS.519 and ERR1022280.contigs.RAST.CDS.519

15. methylenetetrahydrofolate reductase NADPH2, EC 1.5.1.20
   5-Methyltetrahydrofolate + NADP+ ⇌ 2 H+ + 5,10-Methylenetetrahydrofolate + NADPH  (cytosol)

16. GTP 7, 8-8, 9-Dihydrolase, EC 3.5.4.16
   GTP + H2O → Formamidopyrimidine nucleoside triphosphate  (cytosol)
   Genes: ERR1022280.contigs.RAST.CDS.2358 or ERR1022280.contigs.RAST.CDS.1666

17. Formamidopyrimidine Nucleoside Triphosphate 7, 8-8, 9-Dihydrolase, EC 3.5.4.16
   Formamidopyrimidine nucleoside triphosphate + H2O → 2,5-Diaminopyrimidine nucleoside triphosphate + Formate + H+  (cytosol)
   Genes: ERR1022280.contigs.RAST.CDS.1666 or ERR1022280.contigs.RAST.CDS.2358

18. GTP 7, 8-8, 9-Dihydrolase, EC 3.5.4.16
   2,5-Diaminopyrimidine nucleoside triphosphate → 2,5-Diamino-6-(5-triphosphoryl-3,4-trihydroxy-2-oxopentyl)- amino-4-oxopyrimidine  (cytosol)
   Genes: ERR1022280.contigs.RAST.CDS.1666 or ERR1022280.contigs.RAST.CDS.2358

19. 2-Amino-4-Hydroxy-6- (Erythro-1, 2, 3-Trihydroxypropyl) Dihydropteridine Triphosphate 7, 8-8, 9-Dihydrolase, EC 3.5.4.16
   7,8-dihydroneopterin 3-triphosphate(4-) + H2O → 2,5-Diamino-6-(5-triphosphoryl-3,4-trihydroxy-2-oxopentyl)- amino-4-oxopyrimidine  (cytosol)
   Genes: ERR1022280.contigs.RAST.CDS.2358 or ERR1022280.contigs.RAST.CDS.1666

Genes: ERR1022280.contigs.RAST.CDS.2955, ERR1022280.contigs.RAST.CDS.1225, ERR1022280.contigs.RAST.CDS.2828, ERR1022280.contigs.RAST.CDS.522, ERR1022280.contigs.RAST.CDS.788, ERR1022280.contigs.RAST.CDS.1183, ERR1022280.contigs.RAST.CDS.1182, ERR1022280.contigs.RAST.CDS.2636, ERR1022280.contigs.RAST.CDS.2468, ERR1022280.contigs.RAST.CDS.1184, ERR1022280.contigs.RAST.CDS.519, ERR1022280.contigs.RAST.CDS.2358, ERR1022280.contigs.RAST.CDS.1666